Phenylalanine metabolism - Undibacterium sp. KW1
KEGG pathway und00360
Organism: Undibacterium sp. KW1 (Prokaryotes > Bacteria > Betaproteobacteria > Undibacterium)
Genes are placed on KEGG's reference pathway by orthology. The organism may not use every step.
Only part of this genome's gene assignments is listed here.
Class: Metabolism > Amino acid metabolism

Phenylacetate degradation, phenylaxetate => acetyl-CoA/succinyl-CoA (module M00878, partly present)
Step 1: Phenylacetic acid => Phenylacetyl-CoA. ATP + Phenylacetic acid + CoA <=> AMP + Diphosphate + Phenylacetyl-CoA (R02539, EC 6.2.1.30). Catalysed by phenylacetate-CoA ligase: paaK (UNDKW_1918).
Step 2: Phenylacetyl-CoA => 2-(1,2-Epoxy-1,2-dihydrophenyl)acetyl-CoA. Phenylacetyl-CoA + Oxygen + NADPH + H+ <=> 2-(1,2-Epoxy-1,2-dihydrophenyl)acetyl-CoA + H2O + NADP+ (R09838, EC 1.14.13.149). Catalysed by ring-1,2-phenylacetyl-CoA epoxidase subunit PaaA: paaA (UNDKW_1911); ring-1,2-phenylacetyl-CoA epoxidase subunit PaaB: paaB (UNDKW_1912); ring-1,2-phenylacetyl-CoA epoxidase subunit PaaC: paaI (UNDKW_1913); ring-1,2-phenylacetyl-CoA epoxidase subunit PaaD: paaD (UNDKW_1914); ring-1,2-phenylacetyl-CoA epoxidase subunit PaaE: paaE (UNDKW_1915).
Step 3: 2-(1,2-Epoxy-1,2-dihydrophenyl)acetyl-CoA <=> 2-Oxepin-2(3H)-ylideneacetyl-CoA (R09837, EC 5.3.3.18). Catalysed by 2-(1,2-epoxy-1,2-dihydrophenyl)acetyl-CoA isomerase: paaG (UNDKW_1916), paaG (UNDKW_3159).
Step 4: 2-Oxepin-2(3H)-ylideneacetyl-CoA => 3-Oxo-5,6-dehydrosuberyl-CoA semialdehyde. 2-Oxepin-2(3H)-ylideneacetyl-CoA + H2O <=> 3-Oxo-5,6-dehydrosuberyl-CoA semialdehyde (R09836, EC 3.3.2.12). Catalysed by oxepin-CoA hydrolase / 3-oxo-5,6-dehydrosuberyl-CoA semialdehyde dehydrogenase: paaZ (UNDKW_1921).
Step 5: 3-Oxo-5,6-dehydrosuberyl-CoA semialdehyde => 3-Oxo-5,6-dehydrosuberyl-CoA. 3-Oxo-5,6-dehydrosuberyl-CoA semialdehyde + NADP+ + H2O <=> 3-Oxo-5,6-dehydrosuberyl-CoA + NADPH + H+ (R09820, EC 1.2.1.91). Catalysed by oxepin-CoA hydrolase / 3-oxo-5,6-dehydrosuberyl-CoA semialdehyde dehydrogenase: paaZ.
Step 6: 3-Oxo-5,6-dehydrosuberyl-CoA => 5-Carboxy-2-pentenoyl-CoA. 3-Oxo-5,6-dehydrosuberyl-CoA + CoA <=> 5-Carboxy-2-pentenoyl-CoA + Acetyl-CoA (R09839, EC 2.3.1.223). Catalysed by 2-(1,2-epoxy-1,2-dihydrophenyl)acetyl-CoA isomerase: paaG.
Step 7: 5-Carboxy-2-pentenoyl-CoA => (3S)-3-Hydroxyadipyl-CoA. 5-Carboxy-2-pentenoyl-CoA + H2O <=> (3S)-3-Hydroxyadipyl-CoA (R06942, EC 4.2.1.17). Catalysed by enoyl-CoA hydratase: UNDKW_4830.
Step 8: (3S)-3-Hydroxyadipyl-CoA => 3-Oxoadipyl-CoA. (3S)-3-Hydroxyadipyl-CoA + NAD+ <=> 3-Oxoadipyl-CoA + NADH + H+ (R06941, EC 1.1.1.157). Catalysed by 3-hydroxybutyryl-CoA dehydrogenase: paaH (UNDKW_2171).
Step 9: 3-Oxoadipyl-CoA => Succinyl-CoA. Reaction R00829.

Further reactions
  trans-3-Hydroxycinnamate => trans-2,3-Dihydroxycinnamate. trans-3-Hydroxycinnamate + Oxygen + NADH + H+ <=> trans-2,3-Dihydroxycinnamate + H2O + NAD+ (R06787, EC 1.14.13.127). Catalysed by 3-(3-hydroxy-phenyl)propionate hydroxylase: UNDKW_5040.
  3-(3-Hydroxyphenyl)propanoic acid => 3-(2,3-Dihydroxyphenyl)propanoate. 3-(3-Hydroxyphenyl)propanoic acid + Oxygen + NADH + H+ <=> 3-(2,3-Dihydroxyphenyl)propanoate + H2O + NAD+ (R06786, EC 1.14.13.127). Catalysed by 3-(3-hydroxy-phenyl)propionate hydroxylase: UNDKW_5040.
  Phenylacetyl-CoA => Phenylacetic acid. Phenylacetyl-CoA + H2O <=> Phenylacetic acid + CoA (R09840, EC 3.1.2.-). Catalysed by acyl-CoA thioesterase: paaI (UNDKW_1917).
  Phenylpyruvate <=> L-Phenylalanine. L-Phenylalanine + 2-Oxoglutarate <=> Phenylpyruvate + L-Glutamate (R00694, EC 2.6.1.57, 2.6.1.9). Catalysed by histidinol-phosphate aminotransferase: hisC1 (UNDKW_4953), hisC1 (UNDKW_5615); aromatic-amino-acid transaminase: UNDKW_2346, tyrB (UNDKW_2972).
  D-Phenylalanine => Phenylpyruvate. D-Phenylalanine + H2O + Quinone <=> Phenylpyruvate + Ammonia + Hydroquinone (R01374, EC 1.4.5.1). Catalysed by D-amino-acid dehydrogenase: dadA (UNDKW_0826), dadA (UNDKW_1312), UNDKW_4214.
  Phenylpyruvate => 2-Hydroxyphenylacetate. Phenylpyruvate + Oxygen <=> 2-Hydroxyphenylacetate + CO2 (R01372, EC 1.13.11.27). Catalysed by 4-hydroxyphenylpyruvate dioxygenase: hppD (UNDKW_4717).
  D-Phenylalanine <=> Phenylpyruvate. D-Phenylalanine + 2-Oxoglutarate <=> Phenylpyruvate + D-Glutamate (R01582, EC 2.6.1.21). Catalysed by D-alanine transaminase: UNDKW_0446.
  2-Phenylacetamide => Phenylacetic acid. 2-Phenylacetamide + H2O <=> Phenylacetic acid + Ammonia (R02540, EC 3.5.1.4). Catalysed by amidase: gatAX (UNDKW_5722).
  L-Phenylalanine => N-Acetyl-L-phenylalanine. Acetyl-CoA + L-Phenylalanine <=> CoA + N-Acetyl-L-phenylalanine (R00693, EC 2.3.1.53). Catalysed by L-phenylalanine/L-methionine N-acetyltransferase: UNDKW_3391.
  L-Phenylalanine => 2-Phenylacetamide. L-Phenylalanine + Oxygen <=> 2-Phenylacetamide + CO2 (R00698, EC 1.11.1.21). Catalysed by catalase-peroxidase: UNDKW_5853.
  L-Phenylalanine => Phenethylamine. L-Phenylalanine <=> Phenethylamine + CO2 (R00699, EC 4.1.1.28). Catalysed by aromatic-L-amino-acid/L-tryptophan decarboxylase: UNDKW_1612.
  L-Phenylalanine => L-Tyrosine. Tetrahydrobiopterin + L-Phenylalanine + Oxygen <=> Dihydrobiopterin + L-Tyrosine + H2O (R01795, EC 1.14.16.1). Catalysed by phenylalanine-4-hydroxylase: phhA (UNDKW_4718).
